Flavonoid biosynthesis - Amborella trichopoda
KEGG pathway atr00941
Organism: Amborella trichopoda (Eukaryotes > Plants > Basal angiosperms > Amborella family)
Projected from a reference pathway through KEGG orthologs, so not all of it need apply to this organism.
Class: Metabolism > Biosynthesis of other secondary metabolites

Flavonoids are a major class of plant secondary metabolites that serves a multitude of functions including pigments and antioxidant activity. Flavonoids are synthesized from phenylpropanoid derivatives by condensation with malonyl-CoA. For example, condensation of p-coumaroyl-CoA (C6-C3) with three malonyl-CoA (C3) molecules results in naringenin chalcone with a diphenylpropane (C6-C3-C6) unit, which is converted to naringenin with the flavone (2-phenylchromen-4-one) backbone by conjugate ring closure. These and further modifications yield a variety of structural forms including chalcones, flavanones, dihyroflavonols, and flavans, anthocyanins, flavones and flavonols, and isoflavonoids.

Flavonoid biosynthesis, naringenin => pelargonidin (module M00138, complete in this genome):
(1) Naringenin => Dihydrokaempferol. Naringenin + 2-Oxoglutarate + Oxygen <=> Dihydrokaempferol + Succinate + CO2 (R02444, EC 1.14.11.9). Catalysed by naringenin 3-dioxygenase: 18441761, 18441765.
(2) Dihydrokaempferol => cis-3,4-Leucopelargonidin. cis-3,4-Leucopelargonidin + NADP+ <=> Dihydrokaempferol + NADPH + H+ (R03123, EC 1.1.1.219). Catalysed by bifunctional dihydroflavonol 4-reductase/flavanone 4-reductase: 18422615, 18422618, 18422620.
(3) cis-3,4-Leucopelargonidin => Pelargonidin. cis-3,4-Leucopelargonidin + 2-Oxoglutarate + Oxygen <=> Pelargonidin + Succinate + CO2 + 2 H2O (R04276, EC 1.14.20.4). Catalysed by anthocyanidin synthase: 18424242.

Flavanone biosynthesis, p-coumaroyl-CoA => liquiritigenin (module M00940, partly present):
(1) p-Coumaroyl-CoA => Isoliquiritigenin. p-Coumaroyl-CoA + 3 Malonyl-CoA + NADPH + H+ <=> Isoliquiritigenin + 4 CoA + 3 CO2 + NADP+ + H2O (R06568, EC 2.3.1.170). Catalysed by chalcone synthase: 105421766, 18428598, 18444038.
(2) Isoliquiritigenin <=> Liquiritigenin (R06556, EC 5.5.1.6). Catalysed by chalcone isomerase: CHIL (18432300), 18440411, 18440412, 18440481.

Further reactions:
Naringenin => Eriodictyol. Naringenin + [Reduced NADPH---hemoprotein reductase] + Oxygen <=> Eriodictyol + [Oxidized NADPH---hemoprotein reductase] + H2O (R02442, EC 1.14.14.82). Catalysed by flavonoid 3'-monooxygenase: TT7 (18428045).
Eriodictyol => Taxifolin. Eriodictyol + 2-Oxoglutarate + Oxygen <=> Taxifolin + Succinate + CO2 (R03640, EC 1.14.11.9). Catalysed by naringenin 3-dioxygenase: 18441761, 18441765.
Taxifolin => Quercetin. Taxifolin + 2-Oxoglutarate + Oxygen <=> Quercetin + Succinate + CO2 + H2O (R02160, EC 1.14.20.6). Catalysed by flavonol synthase: 18425268, 18425281, 18426066.
Taxifolin => Leucocyanidin. Leucocyanidin + NADP+ <=> Taxifolin + NADPH + H+ (R03636, EC 1.1.1.219). Catalysed by bifunctional dihydroflavonol 4-reductase/flavanone 4-reductase: 18422615, 18422618, 18422620.
Leucocyanidin => Cyanidin. Cyanidin + Succinate + CO2 + 2 H2O <=> Leucocyanidin + 2-Oxoglutarate + Oxygen + H+ (R05036, EC 1.14.20.4). Catalysed by anthocyanidin synthase: 18424242.
Cyanidin => (-)-Epicatechin. (-)-Epicatechin + 2 NADP+ <=> Cyanidin + 2 NADPH + H+ (R06542, EC 1.3.1.77). Catalysed by anthocyanidin reductase: BAN (18427888).
Leucocyanidin => Taxifolin. Leucocyanidin + 2-Oxoglutarate + Oxygen <=> Taxifolin + Succinate + CO2 + H2O (R05723, EC 1.14.20.4). Catalysed by anthocyanidin synthase: 18424242.
Dihydromyricetin => Leucodelphinidin. Leucodelphinidin + NADP+ <=> Dihydromyricetin + NADPH + H+ (R05038, EC 1.1.1.219). Catalysed by bifunctional dihydroflavonol 4-reductase/flavanone 4-reductase: 18422615, 18422618, 18422620.
Leucodelphinidin => Delphinidin. Delphinidin + Succinate + CO2 + 2 H2O <=> Leucodelphinidin + 2-Oxoglutarate + Oxygen + H+ (R05037, EC 1.14.20.4). Catalysed by anthocyanidin synthase: 18424242.
Delphinidin => (-)-Epigallocatechin. (-)-Epigallocatechin + 2 NADP+ <=> Delphinidin + 2 NADPH + H+ (R06543, EC 1.3.1.77). Catalysed by anthocyanidin reductase: BAN.
Leucodelphinidin => (+)-Gallocatechin. Leucodelphinidin + NADPH + H+ <=> (+)-Gallocatechin + NADP+ + H2O (R06533, EC 1.17.1.3). Catalysed by leucoanthocyanidin reductase: 18423736.
Dihydromyricetin => Myricetin. Dihydromyricetin + 2-Oxoglutarate + Oxygen <=> Myricetin + Succinate + CO2 + H2O (R06539, EC 1.14.20.6). Catalysed by flavonol synthase: 18425268, 18425281, 18426066.
Leucocyanidin => (+)-Catechin. Leucocyanidin + NADPH + H+ <=> (+)-Catechin + NADP+ + H2O (R06532, EC 1.17.1.3). Catalysed by leucoanthocyanidin reductase: 18423736.
Eriodictyol => Luteoforol. Luteoforol + NADP+ <=> Eriodictyol + NADPH + H+ (R04901, EC 1.1.1.234). Catalysed by bifunctional dihydroflavonol 4-reductase/flavanone 4-reductase: 18422615, 18422618, 18422620.
Pentahydroxyflavanone => Dihydromyricetin. Pentahydroxyflavanone + 2-Oxoglutarate + Oxygen <=> Dihydromyricetin + Succinate + CO2 (R05039, EC 1.14.11.9). Catalysed by naringenin 3-dioxygenase: 18441761, 18441765.
Apigenin => Luteolin. Apigenin + [Reduced NADPH---hemoprotein reductase] + Oxygen <=> Luteolin + [Oxidized NADPH---hemoprotein reductase] + H2O (R06537, EC 1.14.14.82). Catalysed by flavonoid 3'-monooxygenase: TT7.
Naringenin => Apiforol. Naringenin + NADPH + H+ <=> Apiforol + NADP+ (R06610, EC 1.1.1.234). Catalysed by bifunctional dihydroflavonol 4-reductase/flavanone 4-reductase: 18422615, 18422618, 18422620.
Dihydrokaempferol => Taxifolin. Dihydrokaempferol + [Reduced NADPH---hemoprotein reductase] + Oxygen <=> Taxifolin + [Oxidized NADPH---hemoprotein reductase] + H2O (R03124, EC 1.14.14.82). Catalysed by flavonoid 3'-monooxygenase: TT7.
Dihydrokaempferol => Kaempferol. Dihydrokaempferol + 2-Oxoglutarate + Oxygen <=> Kaempferol + Succinate + CO2 + H2O (R03126, EC 1.14.20.6). Catalysed by flavonol synthase: 18425268, 18425281, 18426066.
Kaempferol => Quercetin. Kaempferol + [Reduced NADPH---hemoprotein reductase] + Oxygen <=> Quercetin + [Oxidized NADPH---hemoprotein reductase] + H2O (R06538, EC 1.14.14.82). Catalysed by flavonoid 3'-monooxygenase: TT7.
cis-3,4-Leucopelargonidin => Dihydrokaempferol. cis-3,4-Leucopelargonidin + 2-Oxoglutarate + Oxygen <=> Dihydrokaempferol + Succinate + CO2 + H2O (R06540, EC 1.14.20.4). Catalysed by anthocyanidin synthase: 18424242.
cis-3,4-Leucopelargonidin => Afzelechin. cis-3,4-Leucopelargonidin + NADPH + H+ <=> Afzelechin + NADP+ + H2O (R06615, EC 1.17.1.3). Catalysed by leucoanthocyanidin reductase: 18423736.
Pelargonidin => (-)-Epiafzelechin. (-)-Epiafzelechin + 2 NADP+ <=> Pelargonidin + 2 NADPH + H+ (R06541, EC 1.3.1.77). Catalysed by anthocyanidin reductase: BAN.
p-Coumaroyl-CoA => Naringenin chalcone. p-Coumaroyl-CoA + 3 Malonyl-CoA <=> Naringenin chalcone + 4 CoA + 3 CO2 (R01613, EC 2.3.1.74). Catalysed by chalcone synthase: 105421766, 18428598, 18444038.
Naringenin chalcone => Naringenin. Naringenin <=> Naringenin chalcone (R02446, EC 5.5.1.6). Catalysed by chalcone isomerase: CHIL, 18440411, 18440412, 18440481.
p-Coumaroyl-CoA => 4-Coumaroylshikimate. p-Coumaroyl-CoA + Shikimate <=> CoA + 4-Coumaroylshikimate (R02416, EC 2.3.1.133). Catalysed by shikimate O-hydroxycinnamoyltransferase: 18421837, 18429415, 18429417, 18429419, 18429420, 18429888, 18434870, 18434871, 18442729, 18442780.
4-Coumaroylshikimate => 5-O-Caffeoylshikimic acid. 4-Coumaroylshikimate + [Reduced NADPH---hemoprotein reductase] + Oxygen <=> 5-O-Caffeoylshikimic acid + [Oxidized NADPH---hemoprotein reductase] + H2O (R06582, EC 1.14.14.96). Catalysed by 5-O-(4-coumaroyl)-D-quinate 3'-monooxygenase: CYP98A3 (18427105), 18441256.
5-O-Caffeoylshikimic acid => Caffeoyl-CoA. 5-O-Caffeoylshikimic acid + CoA <=> Caffeoyl-CoA + Shikimate (R07433, EC 2.3.1.133). Catalysed by shikimate O-hydroxycinnamoyltransferase: 18421837, 18429415, 18429417, 18429419, 18429420, 18429888, 18434870, 18434871, 18442729, 18442780.
Caffeoyl-CoA => Feruloyl-CoA. S-Adenosyl-L-methionine + Caffeoyl-CoA <=> S-Adenosyl-L-homocysteine + Feruloyl-CoA (R01942, EC 2.1.1.104). Catalysed by caffeoyl-CoA O-methyltransferase: 18443741, 18443743, 18443744, 18443747, CCOAOMT1 (18446300).
Feruloyl-CoA => Homoeriodictyol chalcone. Feruloyl-CoA + 3 Malonyl-CoA <=> Homoeriodictyol chalcone + 4 CoA + 3 CO2 (R07989, EC 2.3.1.74). Catalysed by chalcone synthase: 105421766, 18428598, 18444038.
Caffeoyl-CoA => Eriodictyol chalcone. Caffeoyl-CoA + 3 Malonyl-CoA <=> Eriodictyol chalcone + 4 CoA + 3 CO2 (R07988, EC 2.3.1.74). Catalysed by chalcone synthase: 105421766, 18428598, 18444038.
p-Coumaroyl-CoA => p-Coumaroyl quinic acid. p-Coumaroyl-CoA + Quinate <=> CoA + p-Coumaroyl quinic acid (R07432, EC 2.3.1.133). Catalysed by shikimate O-hydroxycinnamoyltransferase: 18421837, 18429415, 18429417, 18429419, 18429420, 18429888, 18434870, 18434871, 18442729, 18442780.
p-Coumaroyl quinic acid => Chlorogenate. p-Coumaroyl quinic acid + [Reduced NADPH---hemoprotein reductase] + Oxygen <=> Chlorogenate + [Oxidized NADPH---hemoprotein reductase] + H2O (R04342, EC 1.14.14.96). Catalysed by 5-O-(4-coumaroyl)-D-quinate 3'-monooxygenase: CYP98A3, 18441256.
Chlorogenate => Caffeoyl-CoA. Caffeoyl-CoA + Quinate <=> CoA + Chlorogenate (R01945, EC 2.3.1.133). Catalysed by shikimate O-hydroxycinnamoyltransferase: 18421837, 18429415, 18429417, 18429419, 18429420, 18429888, 18434870, 18434871, 18442729, 18442780.
Dihydro-4-coumaroyl-CoA => Phloretin. Dihydro-4-coumaroyl-CoA + 3 Malonyl-CoA <=> Phloretin + 4 CoA + 3 CO2 (R12117, EC 2.3.1.74). Catalysed by chalcone synthase: 105421766, 18428598, 18444038.
Butein <=> Butin (R07995, EC 5.5.1.6). Catalysed by chalcone isomerase: CHIL, 18440411, 18440412, 18440481.
Butin => Fustin. Butin + 2-Oxoglutarate + Oxygen <=> Fustin + Succinate + CO2 (R07997, EC 1.14.11.9). Catalysed by naringenin 3-dioxygenase: 18441761, 18441765.
Fustin => Fisetinidol-4beta-ol. Fisetinidol-4beta-ol + NADP+ <=> Fustin + NADPH + H+ (R07999, EC 1.1.1.219). Catalysed by bifunctional dihydroflavonol 4-reductase/flavanone 4-reductase: 18422615, 18422618, 18422620.
Liquiritigenin => Garbanzol. Liquiritigenin + 2-Oxoglutarate + Oxygen <=> Garbanzol + Succinate + CO2 (R07996, EC 1.14.11.9). Catalysed by naringenin 3-dioxygenase: 18441761, 18441765.
Garbanzol => 5-Deoxyleucopelargonidin. 5-Deoxyleucopelargonidin + NADP+ <=> Garbanzol + NADPH + H+ (R07998, EC 1.1.1.219). Catalysed by bifunctional dihydroflavonol 4-reductase/flavanone 4-reductase: 18422615, 18422618, 18422620.
Garbanzol => Fustin. Garbanzol + [Reduced NADPH---hemoprotein reductase] + Oxygen <=> Fustin + [Oxidized NADPH---hemoprotein reductase] + H2O (R08032, EC 1.14.14.82). Catalysed by flavonoid 3'-monooxygenase: TT7.
Liquiritigenin => Butin. Liquiritigenin + [Reduced NADPH---hemoprotein reductase] + Oxygen <=> Butin + [Oxidized NADPH---hemoprotein reductase] + H2O (R08002, EC 1.14.14.82). Catalysed by flavonoid 3'-monooxygenase: TT7.
Cinnamoyl-CoA => Pinocembrin chalcone. Cinnamoyl-CoA + 3 Malonyl-CoA <=> Pinocembrin chalcone + 4 CoA + 3 CO2 (R07987, EC 2.3.1.74). Catalysed by chalcone synthase: 105421766, 18428598, 18444038.
Pinocembrin chalcone <=> Pinocembrin (R07990, EC 5.5.1.6). Catalysed by chalcone isomerase: CHIL, 18440411, 18440412, 18440481.
Pinocembrin => Pinobanksin. Pinocembrin + 2-Oxoglutarate + Oxygen <=> Pinobanksin + Succinate + CO2 (R07993, EC 1.14.11.9). Catalysed by naringenin 3-dioxygenase: 18441761, 18441765.
Pinobanksin => Galangin. Pinobanksin + 2-Oxoglutarate + Oxygen <=> Galangin + Succinate + CO2 + H2O (R08082, EC 1.14.20.6). Catalysed by flavonol synthase: 18425268, 18425281, 18426066.
Cinnamoyl-CoA => p-Coumaroyl-CoA. Cinnamoyl-CoA + [Reduced NADPH---hemoprotein reductase] + Oxygen <=> p-Coumaroyl-CoA + [Oxidized NADPH---hemoprotein reductase] + H2O (R08815, EC 1.14.14.91). Catalysed by trans-cinnamate 4-monooxygenase: C4H (18432337), 18440762.

Compounds on the reference map, across all species:
p-Coumaroyl-CoA; Caffeoyl-CoA; Quercetin; Feruloyl-CoA; Naringenin; Cinnamoyl-CoA; Phloretin; Chlorogenate; Dihydrokaempferol; Fustin; Vitexin; Apigenin; Luteolin; Phlorizin; Taxifolin; Hesperetin; Dihydromyricetin; 4-Coumaroylshikimate; cis-3,4-Leucopelargonidin; Isosakuranetin; Eriodictyol; Kaempferol; Pelargonidin; Cyanidin; Leucocyanidin; Luteoforol; Delphinidin; Leucodelphinidin; Pentahydroxyflavanone; Naringenin chalcone; (+)-Catechin; Butein; Isoliquiritigenin; Naringenin 7-O-beta-D-glucoside; Afzelechin; Butin; (-)-Epicatechin; Fisetinidol-4beta-ol; Garbanzol; Homoeriodictyol; Liquiritigenin; Naringin; Neohesperidin; Pinobanksin; Pinocembrin; Sakuranetin; Chrysin; Galangin; Myricetin; Tricetin; 5-O-Caffeoylshikimic acid; 7,4'-Dihydroxyflavone; Apiforol; (+)-Gallocatechin; (-)-Epiafzelechin; (-)-Epigallocatechin; p-Coumaroyl quinic acid; Eriodictyol chalcone; Pinocembrin chalcone; Homoeriodictyol chalcone; Phlorizin chalcone; 2',4,4',6'-Tetrahydroxychalcone 4'-O-glucoside; 2',3,4,4',6'-Peptahydroxychalcone 4'-O-glucoside; Aureusidin 6-O-glucoside; Bracteatin 6-O-glucoside; 5-Deoxyleucopelargonidin; Desmethylxanthohumol; Xanthohumol; Pinobanksin 3-O-acetate; Pinostrobin; Hesperetin 7-O-glucoside; 8-C-Glucosylnaringenin; Dihydro-4-coumaroyl-CoA; 4-O-Methylxanthohumol

Modules complete in this genome:
Flavanone biosynthesis, phenylalanine => naringenin (M00137)
Flavonoid biosynthesis, naringenin => pelargonidin (M00138)

Related pathways:
Phenylpropanoid biosynthesis; Flavone and flavonol biosynthesis
